Protein homeostasis > ubiquitin-proteasome system > ubiquitin-fold protein deconjugation > RUB deconjugation > COP9 signalosome complex > component CSN8
Trifolium pratense, MapMan bin assignment (PLAZA 5.0)

Identifier: 19.2.3.3.1.8
Parent bin: Protein homeostasis > ubiquitin-proteasome system > ubiquitin-fold protein deconjugation > RUB deconjugation > COP9 signalosome complex

Genes assigned to this bin (2):
- TPR.G19730
- TPR.G19733
